MapMan bin: Coenzyme metabolism > iron-sulfur cluster assembly machinery > mitochondrial ISC system > transfer phase > chaperone (HSCB)
Species: Glycine max
Database: MapMan bin assignment (PLAZA 5.0)
Identifier: 7.11.2.2.6
Parent bin: Coenzyme metabolism > iron-sulfur cluster assembly machinery > mitochondrial ISC system > transfer phase

Genes assigned to this bin (2):
- LOC100798830 (iron-sulfur cluster co-chaperone protein HscB homolog)
- LOC100805173 (iron-sulfur cluster co-chaperone protein HscB homolog)
